A KEGG organism pathway
Organism: Vibrio anguillarum NB10 (Prokaryotes > Bacteria > other Gammaproteobacteria > Vibrio)
Genes are placed on KEGG's reference pathway by orthology. The organism may not use every step.

Genes
  fliE (VANGNB10_cI1940c): Flagellar hook-basal body complex protein FliE [K02408]
  fliF (VANGNB10_cI1939c): Flagellar M-ring protein FliF [K02409]
  fliG (VANGNB10_cI1938c): polar flagellar motor switch protein FliG [K02410]
  fliH (VANGNB10_cI1937c): Polar flagellar assembly protein FliH [K02411]
  fliI (VANGNB10_cI1936c): polar flagellum-specific ATP synthase FliI [K02412; EC 7.4.2.8]
  fliJ (VANGNB10_cI1935c): Polar flagellar assembly protein FliJ (Flagellar export protein FliJ) [K02413]
  fliK (VANGNB10_cI1934c): Polar flagellar hook-length control protein FliK [K02414]
  fliL (VANGNB10_cI1933c): Flagellar basal body-associated protein FliL [K02415]
  VANGNB10_cI0107c: putative flagellar basal body-associated protein FliL [K02415]
  fliM (VANGNB10_cI1932c): Polar flagellar switch protein FliM (Flagellar motor switch protein FliM) [K02416]
  fliN (VANGNB10_cI1931c): Flagellar motor switch protein FliN [K02417]
  fliO (VANGNB10_cI1930c): Polar flagellar assembly protein FliO [K02418]
  fliP (VANGNB10_cI1929c): Polar flagellar assembly protein FliP [K02419]
  fliQ (VANGNB10_cI1928c): Flagellar biosynthetic protein FliQ [K02420]
  fliR (VANGNB10_cI1927c): Flagellar biosynthetic protein FliR [K02421]
  flhA (VANGNB10_cI1881c): Polar flagellar assembly protein, FlhA [K02400]
  flhB (VANGNB10_cI1926c): Polar flagellar assembly protein, FlhB [K02401]
  flgA (VANGNB10_cI2000): Polar flagellar basal-body P-ring formation protein FlgA [K02386]
  flgB (VANGNB10_cI1997c): flagellar basal-body rod protein FlgB [K02387]
  flgC (VANGNB10_cI1996c): flagellar basal-body rod protein FlgC [K02388]
  flgD (VANGNB10_cI1995c): Flagellar basal-body rod protein FlgD [K02389]
  flgE (VANGNB10_cI1994c): Flagellar hook protein FlgE [K02390]
  flgF (VANGNB10_cI1993c): flagellar basal-body rod protein FlgF [K02391]
  flgG (VANGNB10_cI1992c): Flagellar basal-body rod protein FlgG (distal rod protein) [K02392]
  flgH (VANGNB10_cI1991c): flagellar L-ring protein 1 precursor (basal body L-ring protein 1) [K02393]
  flgI (VANGNB10_cI1990c): flagellar P-ring protein 2 precursor (basal body P-ring protein 2) [K02394]
  flgJ (VANGNB10_cI1989c): Peptidoglycan hydrolase FlgJ [K02395]
  flgM_(flgK?) (VANGNB10_cI1988c): Flagellar hook-associated protein FlgM [K02396]
  flgL (VANGNB10_cI1987c): Flagellar hook-associated protein (type 3) FlgL [K02397]
  VANGNB10_cI2004c: Putative exported protein [K24344]
  VANGNB10_cI2003c: Putative uncharacterized protein [K09860]
  VANGNB10_cI2005: Putative exported protein [K24343]
  motX (VANGNB10_cI2354c): sodium-type flagellar protein MotX [K21217]
  motY (VANGNB10_cI0878): Sodium-type flagellar protein motY [K21218]
  flaB (VANGNB10_cI1948c): Flagellin B [K02406]
  flaCD? (VANGNB10_cI1949c): Flagellin subunit (ABCD)? [K02406]
  flaE (VANGNB10_cI1950c): Probable flagellin E [K02406]
  flaC (VANGNB10_cI1985c): Flagellin C [K02406]
  flaA (VANGNB10_cI1986c): Flagellin A [K02406]
  fliD (VANGNB10_cI1946c): subname: full=flagellar hook-associated protein flid [K02407]
  fliS_FlaJ (VANGNB10_cI1944c): Polar flagellar protein FliS (Polar flagellar protein FlaJ) [K02422]
  motA (VANGNB10_cI0768): sodium-driven polar flagellar protein MotA [K02556]
  motB (VANGNB10_cI0769): sodium-driven polar flagellar protein MotB [K02557]
  flgM (VANGNB10_cI2001): Negative regulator of flagellin synthesis FlgM,anti-sigma28 factor [K02398]
  flgN? (VANGNB10_cI2002): Polar flagellar FlgN (putative chaperone) [K02399]
  rpoD (VANGNB10_cI0423c): RNA polymerase sigma factor RpoD (sigma-70) [K03086]
  flrA (VANGNB10_cI1943c): Flagellar regulatory protein A (Sigma 54 dependent transcription regulator) [K10941]
  rpoN (VANGNB10_cI2284): RNA polymerase sigma-54 factor (sigma-N) [K03092]
  flrC (VANGNB10_cI1941c): Flagellar regulatory protein C (Sigma-54 dependent response regulator) [K10943]
  fliA (VANGNB10_cI1878c): Flagellar-specific RNA polymerase sigma factor FliA [K02405]

Name of this pathway: Flagellar assembly - Vibrio anguillarum NB10
KEGG pathway vau02040
Class: Cellular Processes > Cell motility
